Transport, Inner Membrane in Anaplasma centrale str Israel
Subsystem of EMBL GEMs Anaplasma centrale str Israel, a genome-scale metabolic model of Anaplasma centrale str Israel. It holds 35 reactions and 5 genes.
The model file names no subsystems; reactions are grouped by the subsystem or pathway that their identifiers have in BiGG, VMH, KEGG or MetaCyc, so a group may be only a fragment of its pathway.

1. 1,2 diacylglycerol transport via flipping (periplasm to cytoplasm, n-C18:0) (12DGR180tipp)
   1,2-Diacyl-sn-glycerol (dioctadecanoyl, n-C18:0) [periplasm] → 1,2-Diacyl-sn-glycerol (dioctadecanoyl, n-C18:0) [cytosol]

2. 2-Acyl-sn-glycero-3-phosphoethanolamine (n-C12:0) transporter via facilitated diffusion (periplasm) (2AGPE120tipp)
   2-Acyl-sn-glycero-3-phosphoethanolamine (n-C12:0) [periplasm] → 2-Acyl-sn-glycero-3-phosphoethanolamine (n-C12:0) [cytosol]

3. 2-Acyl-sn-glycero-3-phosphoethanolamine (n-C14:0) transporter via facilitated diffusion (periplasm) (2AGPE140tipp)
   2-Acyl-sn-glycero-3-phosphoethanolamine (n-C14:0) [periplasm] → 2-Acyl-sn-glycero-3-phosphoethanolamine (n-C14:0) [cytosol]

4. 2-Acyl-sn-glycero-3-phosphoethanolamine (n-C18:1) transporter via facilitated diffusion (periplasm) (2AGPE181tipp)
   2-Acyl-sn-glycero-3-phosphoethanolamine (n-C18:1) [periplasm] → 2-Acyl-sn-glycero-3-phosphoethanolamine (n-C18:1) [cytosol]

5. D-alanyl-D-alanine (DalaDala) transport via ABC system (periplasm) (ALAALAabcpp)
   ATP [cytosol] + H2O [cytosol] + D-Alanyl-D-alanine [periplasm] → ADP [cytosol] + D-Alanyl-D-alanine [cytosol] + H+ [cytosol] + Phosphate [cytosol]

6. Beta-alanine transport in via proton symport (periplasm) (BALAt2pp)
   Beta-Alanine [periplasm] + H+ [periplasm] → Beta-Alanine [cytosol] + H+ [cytosol]

7. L-carnitine outward transport (H+ antiport) (CRNt2rpp)
   L-Carnitine [periplasm] + H+ [periplasm] ⇌ L-Carnitine [cytosol] + H+ [cytosol]
   Genes: WP_012880246.1 or WP_012880855.1

8. Crotonobetaine transport via ABC system (periplasm) (CTBTabcpp)
   ATP [cytosol] + H2O [cytosol] + Crotonobetaine [periplasm] → ADP [cytosol] + Crotonobetaine [cytosol] + H+ [cytosol] + Phosphate [cytosol]

9. Cronobetaine outward transport (H+ antiport) (CTBTt2rpp)
   Crotonobetaine [periplasm] + H+ [periplasm] ⇌ Crotonobetaine [cytosol] + H+ [cytosol]
   Genes: WP_012880246.1 or WP_012880855.1

10. D-alanine transport in via proton symport (periplasm) (DALAt2pp)
   D-Alanine [periplasm] + H+ [periplasm] → D-Alanine [cytosol] + H+ [cytosol]

11. Iron(II) transport out via antiport (periplasm) (FE2t4pp)
   Fe2+ [cytosol] + H+ [periplasm] + Potassium [periplasm] → H+ [cytosol] + Potassium [cytosol] + Fe2+ [periplasm]

12. Enterochelin transport2 via ABC system periplasm (FEENTER2tpp)
   ATP [cytosol] + Enterochelin [cytosol] + H2O [cytosol] → ADP [cytosol] + H+ [cytosol] + Phosphate [cytosol] + Enterochelin [periplasm]
   Genes: WP_012880513.1

13. Glycine betaine transport via proton symport (periplasm) (GLYBt2pp)
   Glycine betaine [periplasm] + H+ [periplasm] → Glycine betaine [cytosol] + H+ [cytosol]
   Genes: WP_012880246.1

14. Glycerol transport via channel (periplasm) (GLYCtpp)
   Glycerol [cytosol] ⇌ Glycerol [periplasm]
   Genes: none (spontaneous)

15. H2O transport via diffusion (periplasm) (H2Otpp)
   H2O [periplasm] ⇌ H2O [cytosol]
   Genes: none (spontaneous)

16. H2s transport (periplasm) (H2St1pp)
   Hydrogen sulfide [cytosol] → Hydrogen sulfide [periplasm]
   Genes: none (spontaneous)

17. Manganese (Mn+2) transport in via proton symport (periplasm) (MNt2pp)
   H+ [periplasm] + Mn2+ [periplasm] → H+ [cytosol] + Mn2+ [cytosol]

18. Phosphatidylethanolamine transport via ABC system (n-C12:0, periplasm) (PE120abcpp)
   ATP [cytosol] + H2O [cytosol] + Phosphatidylethanolamine (didodecanoyl, n-C12:0) [cytosol] → ADP [cytosol] + H+ [cytosol] + Phosphate [cytosol] + Phosphatidylethanolamine (didodecanoyl, n-C12:0) [periplasm]
   Genes: WP_012881006.1

19. Phosphatidylethanolamine transport via ABC system (n-C14:0, periplasm) (PE140abcpp)
   ATP [cytosol] + H2O [cytosol] + Phosphatidylethanolamine (ditetradecanoyl, n-C14:0) [cytosol] → ADP [cytosol] + H+ [cytosol] + Phosphate [cytosol] + Phosphatidylethanolamine (ditetradecanoyl, n-C14:0) [periplasm]
   Genes: WP_012881006.1

20. Phosphatidylethanolamine transport via ABC system (n-C16:0, periplasm) (PE160abcpp)
   ATP [cytosol] + H2O [cytosol] + Phosphatidylethanolamine (dihexadecanoyl, n-C16:0) [cytosol] → ADP [cytosol] + H+ [cytosol] + Phosphate [cytosol] + Phosphatidylethanolamine (dihexadecanoyl, n-C16:0) [periplasm]
   Genes: WP_012881006.1

21. Phosphatidylethanolamine transport via ABC system (n-C18:0, periplasm) (PE180abcpp)
   ATP [cytosol] + H2O [cytosol] + Phosphatidylethanolamine (dioctadecanoyl, n-C18:0) [cytosol] → ADP [cytosol] + H+ [cytosol] + Phosphate [cytosol] + Phosphatidylethanolamine (dioctadecanoyl, n-C18:0) [periplasm]
   Genes: WP_012881006.1

22. Phosphatidylethanolamine transport via ABC system (n-C18:1, periplasm) (PE181abcpp)
   ATP [cytosol] + H2O [cytosol] + Phosphatidylethanolamine (dioctadec-11-enoyl, n-C18:1) [cytosol] → ADP [cytosol] + H+ [cytosol] + Phosphate [cytosol] + Phosphatidylethanolamine (dioctadec-11-enoyl, n-C18:1) [periplasm]
   Genes: WP_012881006.1

23. Phosphatidylglycerol transport via ABC system (n-C14:1, periplasm) (PG141abcpp)
   ATP [cytosol] + H2O [cytosol] + Phosphatidylglycerol (ditetradec-7-enoyl, n-C14:1) [cytosol] → ADP [cytosol] + H+ [cytosol] + Phosphate [cytosol] + Phosphatidylglycerol (ditetradec-7-enoyl, n-C14:1) [periplasm]
   Genes: WP_012881006.1

24. Phosphatidylglycerol transport via ABC system (n-C16:0, periplasm) (PG160abcpp)
   ATP [cytosol] + H2O [cytosol] + Phosphatidylglycerol (dihexadecanoyl, n-C16:0) [cytosol] → ADP [cytosol] + H+ [cytosol] + Phosphate [cytosol] + Phosphatidylglycerol (dihexadecanoyl, n-C16:0) [periplasm]
   Genes: WP_012881006.1

25. Phosphatidylglycerol transport via ABC system (n-C18:0, periplasm) (PG180abcpp)
   ATP [cytosol] + H2O [cytosol] + Phosphatidylglycerol (dioctadecanoyl, n-C18:0) [cytosol] → ADP [cytosol] + H+ [cytosol] + Phosphate [cytosol] + Phosphatidylglycerol (dioctadecanoyl, n-C18:0) [periplasm]
   Genes: WP_012881006.1

26. Phosphatidylglycerophosphate transport via ABC system (n-C14:1, periplasm) (PGP141abcpp)
   ATP [cytosol] + H2O [cytosol] + Phosphatidylglycerophosphate (ditetradec-7-enoyl, n-C14:1) [cytosol] → ADP [cytosol] + H+ [cytosol] + Phosphate [cytosol] + Phosphatidylglycerophosphate (ditetradec-7-enoyl, n-C14:1) [periplasm]
   Genes: WP_012881006.1

27. Phosphatidylglycerophosphate transport via ABC system (n-C16:0, periplasm) (PGP160abcpp)
   ATP [cytosol] + H2O [cytosol] + Phosphatidylglycerophosphate (dihexadecanoyl, n-C16:0) [cytosol] → ADP [cytosol] + H+ [cytosol] + Phosphate [cytosol] + Phosphatidylglycerophosphate (dihexadecanoyl, n-C16:0) [periplasm]
   Genes: WP_012881006.1

28. Phosphatidylglycerophosphate transport via ABC system (n-C18:1, periplasm) (PGP181abcpp)
   ATP [cytosol] + H2O [cytosol] + Phosphatidylglycerophosphate (dioctadec-11-enoyl, n-C18:1) [cytosol] → ADP [cytosol] + H+ [cytosol] + Phosphate [cytosol] + Phosphatidylglycerophosphate (dioctadec-11-enoyl, n-C18:1) [periplasm]
   Genes: WP_012881006.1

29. Phosphate transport in via three Na+ symporter (periplasm) (PIt7ipp)
   3 Sodium [periplasm] + Phosphate [periplasm] → 3 Sodium [cytosol] + Phosphate [cytosol]

30. L-proline transport via ABC system (periplasm) (PROabcpp)
   ATP [cytosol] + H2O [cytosol] + L-Proline [periplasm] → ADP [cytosol] + H+ [cytosol] + Phosphate [cytosol] + L-Proline [cytosol]

31. L-proline reversible transport via proton symport (periplasm) (PROt2rpp)
   H+ [periplasm] + L-Proline [periplasm] ⇌ H+ [cytosol] + L-Proline [cytosol]
   Genes: WP_012880246.1 or WP_012880855.1

32. Salmochelin S4 transport via ABC system periplasm (SALCHS4abcpp)
   ATP [cytosol] + H2O [cytosol] + Salmochelin-S4 [cytosol] → ADP [cytosol] + H+ [cytosol] + Phosphate [cytosol] + Salmochelin-S4 [periplasm]
   Genes: WP_012880513.1

33. Shikimate transport in via proton symport (periplasm) (SKMt2pp)
   H+ [periplasm] + Shikimate [periplasm] → H+ [cytosol] + Shikimate [cytosol]
   Genes: WP_012880246.1 or WP_012880855.1 or WP_012880856.1

34. D-carnitine outward transport (H+ antiport) (CRNDt2rpp)
   D-Carnitine [periplasm] + H+ [periplasm] ⇌ D-Carnitine [cytosol] + H+ [cytosol]
   Genes: WP_012880246.1 or WP_012880855.1

35. L-carnitine/D-carnitine antiporter (periplasm) (CRNt8pp)
   D-Carnitine [cytosol] + L-Carnitine [periplasm] → L-Carnitine [cytosol] + D-Carnitine [periplasm]